Organism: Mus musculus (translated from human by orthology)

Regulation collected from pathway and interaction resources:
Foxp3 (Forkhead box protein P3) regulates transcription of [this gene product] [HTRIdb; PMID 20554955]

Target: Trmo
Identifier: Q562D6
Protein name: tRNA (adenine(37)-N6)-methyltransferase